# Folate biosynthesis - Mycolicibacter virginiensis
KEGG pathway mvm00790
Organism: Mycolicibacter virginiensis (Prokaryotes > Bacteria > Actinomycetota > Mycolicibacter)
Genes are placed on KEGG's reference pathway by orthology. The organism may not use every step.
Class: Metabolism > Metabolism of cofactors and vitamins

Tetrahydrofolate biosynthesis, GTP => THF (module M00126, partly present):
Step 1: GTP => Formamidopyrimidine nucleoside triphosphate. GTP + H2O <=> Formamidopyrimidine nucleoside triphosphate (R00428, EC 3.5.4.16). Catalysed by GTP cyclohydrolase IA: folE (MJO54_21150).
Step 2: Formamidopyrimidine nucleoside triphosphate => 2,5-Diaminopyrimidine nucleoside triphosphate. Formamidopyrimidine nucleoside triphosphate + H2O <=> 2,5-Diaminopyrimidine nucleoside triphosphate + Formate (R05046, EC 3.5.4.16). Catalysed by GTP cyclohydrolase IA: folE.
Step 3: 2,5-Diaminopyrimidine nucleoside triphosphate <=> 2,5-Diamino-6-(5'-triphosphoryl-3',4'-trihydroxy-2'-oxopentyl)-amino-4-oxopyrimidine (R05048, EC 3.5.4.16). Catalysed by GTP cyclohydrolase IA: folE.
Step 4: 2,5-Diamino-6-(5'-triphosphoryl-3',4'-trihydroxy-2'-oxopentyl)-amino-4-oxopyrimidine => 7,8-Dihydroneopterin 3'-triphosphate. 7,8-Dihydroneopterin 3'-triphosphate + H2O <=> 2,5-Diamino-6-(5'-triphosphoryl-3',4'-trihydroxy-2'-oxopentyl)-amino-4-oxopyrimidine (R04639, EC 3.5.4.16). Catalysed by GTP cyclohydrolase IA: folE.
Step 5: 7,8-Dihydroneopterin 3'-triphosphate => Dihydroneopterin phosphate. Reaction R04638. No gene is listed for this step.
Step 6: Dihydroneopterin phosphate => 7,8-Dihydroneopterin. Reaction R04621. No gene is listed for this step.
Step 7: 7,8-Dihydroneopterin => 6-(Hydroxymethyl)-7,8-dihydropterin. 7,8-Dihydroneopterin <=> Glycolaldehyde + 6-(Hydroxymethyl)-7,8-dihydropterin (R03504, EC 4.1.2.25). Catalysed by 7,8-dihydroneopterin aldolase/epimerase/oxygenase: folB (MJO54_21140).
Step 8: 6-(Hydroxymethyl)-7,8-dihydropterin => 6-Hydroxymethyl-7,8-dihydropterin diphosphate. ATP + 6-(Hydroxymethyl)-7,8-dihydropterin <=> AMP + 6-Hydroxymethyl-7,8-dihydropterin diphosphate (R03503, EC 2.7.6.3). Catalysed by 2-amino-4-hydroxy-6-hydroxymethyldihydropteridine diphosphokinase: folK (MJO54_21135).
Step 9: From the product of step 7: 6-(Hydroxymethyl)-7,8-dihydropterin => Dihydropteroate. 6-(Hydroxymethyl)-7,8-dihydropterin + 4-Aminobenzoate <=> Dihydropteroate + H2O (R03066, EC 2.5.1.15). Catalysed by dihydropteroate synthase: folP (MJO54_21145), folP (MJO54_06690).
Step 10: From the product of step 8: 6-Hydroxymethyl-7,8-dihydropterin diphosphate => Dihydropteroate. 6-Hydroxymethyl-7,8-dihydropterin diphosphate + 4-Aminobenzoate <=> Diphosphate + Dihydropteroate (R03067, EC 2.5.1.15). Catalysed by dihydropteroate synthase: folP.
Step 11: Dihydropteroate => Dihydrofolate. ATP + Dihydropteroate + L-Glutamate <=> ADP + Orthophosphate + Dihydrofolate (R02237, EC 6.3.2.12, 6.3.2.17). Catalysed by dihydrofolate synthase / folylpolyglutamate synthase: MJO54_08030.
Step 12: Dihydrofolate <=> Tetrahydrofolate. Tetrahydrofolate + NAD+ <=> Dihydrofolate + NADH + H+ (R00936, EC 1.5.1.3). Catalysed by dihydrofolate reductase: MJO54_14355. Alternatively: Tetrahydrofolate + NADP+ <=> Dihydrofolate + NADPH + H+ (R00939, EC 1.5.1.3). Catalysed by dihydrofolate reductase: MJO54_14355.

Molybdenum cofactor biosynthesis, GTP => molybdenum cofactor (module M00880, partly present):
Step 1: GTP => (8S)-3',8-Cyclo-7,8-dihydroguanosine 5'-triphosphate. GTP + S-Adenosyl-L-methionine + Reduced acceptor <=> (8S)-3',8-Cyclo-7,8-dihydroguanosine 5'-triphosphate + 5'-Deoxyadenosine + L-Methionine + Acceptor (R09394, EC 4.1.99.22). Catalysed by GTP 3',8-cyclase: moaA (MJO54_04305).
Step 2: (8S)-3',8-Cyclo-7,8-dihydroguanosine 5'-triphosphate => Precursor Z. (8S)-3',8-Cyclo-7,8-dihydroguanosine 5'-triphosphate + H2O <=> Precursor Z + Diphosphate (R11372, EC 4.6.1.17). Catalysed by cyclic pyranopterin monophosphate synthase: moaC (MJO54_04280).
Step 3: Precursor Z => Molybdopterin. Precursor Z + 2 Thiocarboxy-[sulfur-carrier protein] <=> Molybdopterin + 2 Sulfur-carrier protein (R09395, EC 2.8.1.12). Catalysed by molybdopterin synthase catalytic subunit: MJO54_04290.
Step 4: Molybdopterin => Adenylated molybdopterin. Reaction R09726. No gene is listed for this step.
Step 5: Adenylated molybdopterin => Molybdoenzyme molybdenum cofactor. Adenylated molybdopterin + Molybdate <=> Molybdoenzyme molybdenum cofactor + AMP + H2O (R09735, EC 2.10.1.1). Catalysed by molybdopterin molybdotransferase: MJO54_02205, MJO54_05310.

Further reactions:
- GTP => 2,5-Diamino-6-(5-phospho-D-ribosylamino)pyrimidin-4(3H)-one. GTP + 4 H2O <=> Formate + 2,5-Diamino-6-(5-phospho-D-ribosylamino)pyrimidin-4(3H)-one + 2 Orthophosphate (R00425, EC 3.5.4.25). Catalysed by 3,4-dihydroxy 2-butanone 4-phosphate synthase / GTP cyclohydrolase II: MJO54_12760.
- 7,8-Dihydroneopterin => 7,8-Dihydroxanthopterin. 7,8-Dihydroneopterin + Oxygen <=> 7,8-Dihydroxanthopterin + Formate + Glycolaldehyde (R11037, EC 1.13.11.81). Catalysed by 7,8-dihydroneopterin aldolase/epimerase/oxygenase: folB.
- 7,8-Dihydroneopterin <=> 7,8-Dihydromonapterin (R11073, EC 5.1.99.8). Catalysed by 7,8-dihydroneopterin aldolase/epimerase/oxygenase: folB.
- Dihydrofolate <=> Folate. Dihydrofolate + NAD+ <=> Folate + NADH + H+ (R02235, EC 1.5.1.3). Catalysed by dihydrofolate reductase: MJO54_14355.
- Folate => Tetrahydrofolate. Tetrahydrofolate + 2 NAD+ <=> Folate + 2 NADH + 2 H+ (R00937, EC 1.5.1.3). Catalysed by dihydrofolate reductase: MJO54_14355.
- Tetrahydrofolate <=> THF-L-glutamate. ATP + Tetrahydrofolate + L-Glutamate <=> ADP + Orthophosphate + THF-L-glutamate (R00942, EC 6.3.2.17). Catalysed by dihydrofolate synthase / folylpolyglutamate synthase: MJO54_08030.
- Folate => Tetrahydrofolate. Tetrahydrofolate + 2 NADP+ <=> Folate + 2 NADPH + 2 H+ (R00940, EC 1.5.1.3). Catalysed by dihydrofolate reductase: MJO54_14355.
- Dihydrofolate <=> Folate. Dihydrofolate + NADP+ <=> Folate + NADPH + H+ (R02236, EC 1.5.1.3). Catalysed by dihydrofolate reductase: MJO54_14355.
- 4a-Hydroxytetrahydrobiopterin => Dihydrobiopterin. 4a-Hydroxytetrahydrobiopterin <=> Dihydrobiopterin + H2O (R04734, EC 4.2.1.96). Catalysed by 4a-hydroxytetrahydrobiopterin dehydratase: MJO54_06515.
- 7,8-Dihydrobiopterin => Tetrahydrobiopterin. Tetrahydrobiopterin + NADP+ <=> 7,8-Dihydrobiopterin + NADPH + H+ (R11765, EC 1.5.1.3). Catalysed by dihydrofolate reductase: MJO54_14355.
- Molybdoenzyme molybdenum cofactor => Guanylyl molybdenum cofactor. Molybdoenzyme molybdenum cofactor + GTP <=> Guanylyl molybdenum cofactor + Diphosphate (R11581, EC 2.7.7.77). Catalysed by molybdenum cofactor guanylyltransferase: MJO54_08000.
- Chorismate => 4-Amino-4-deoxychorismate. Chorismate + L-Glutamine <=> 4-Amino-4-deoxychorismate + L-Glutamate (R01716, EC 2.6.1.85). Catalysed by para-aminobenzoate synthetase component II: MJO54_00075; para-aminobenzoate synthetase component I: MJO54_05420.
- 4-Amino-4-deoxychorismate => 4-Aminobenzoate. 4-Amino-4-deoxychorismate <=> 4-Aminobenzoate + Pyruvate (R05553, EC 4.1.3.38). Catalysed by 4-amino-4-deoxychorismate lyase: MJO54_19970.
- THF-polyglutamate <=> THF-polyglutamate. ATP + THF-polyglutamate(n) + L-Glutamate <=> ADP + Orthophosphate + THF-polyglutamate(n+1) (R04241, EC 6.3.2.17). Catalysed by dihydrofolate synthase / folylpolyglutamate synthase: MJO54_08030.
